Isopentenyl diphosphate biosynthesis via DXP pathway in Spodoptera exigua

Class: Isoprenoid biosynthesis. Proteins placed by automatic annotation (unreviewed entries).

Sub-pathway: isopentenyl diphosphate from 1-deoxy-D-xylulose 5-phosphate
Step 1 of 6: 1-deoxy-D-xylulose-5-phosphate reductoisomerase (EC 1.1.1.267). Genes: HW555_014412 (A0A835FZQ5)
  2-C-methyl-D-erythritol 4-phosphate + NADP(+) = 1-deoxy-D-xylulose 5-phosphate + NADPH + H(+) [RHEA:13717]
